# Bacillus sp. N447-1

Carbohydrate-active enzymes of this genome, by CAZy family (locus or protein name [GenBank protein]).
Taxonomy ID: 2789208
Lineage: cellular organisms; Bacteria; Bacillati; Bacillota; Bacilli; Caryophanales; Bacillaceae; Bacillus; unclassified Bacillus (in: firmicutes)
Glycoside Hydrolases (GH) in 32 proteins; GlycosylTransferases (GT) in 45 proteins; Carbohydrate Esterases (CE) in 13 proteins; Auxiliary Activitys (AA) in 2 proteins; Carbohydrate-Binding Modules (CBM) in 16 proteins

GH1 (2): IQ781_24590 [UNT68598.1]; IQ781_27995 [UNT71676.1]
GH4 (1): IQ781_17005 (CelF) [UNT67189.1]
GH13 (5): IQ781_13455 [UNT66586.1]; IQ781_12385 (TreC) [UNT71298.1]; IQ781_22995 (MalL) [UNT68296.1]; IQ781_25910 (AmyS) [UNT68845.1]; IQ781_09710 [UNT70834.1]
GH18+CBM2 (1): IQ781_13380 [UNT71470.1]
GH18+CE4+GT2 (1): IQ781_26190 [UNT71604.1]
GH23 (2): IQ781_24915 [UNT68657.1]; IQ781_07140 [UNT70348.1]
GH25 (5): IQ781_24925 [UNT71600.1]; IQ781_23730 [UNT71592.1]; IQ781_04160 [UNT69803.1]; IQ781_25015 [UNT68675.1]; IQ781_01985 [UNT69427.1]
GH32 (1): IQ781_11705 (ScrB) [UNT71192.1]
GH73 (2): IQ781_03345 [UNT69660.1]; IQ781_11105 [UNT71075.1]
GH95+CBM51 (1): IQ781_00235 [UNT69112.1]
GH113 (1): IQ781_27055 [UNT69038.1]
GH126 (1): IQ781_16935 [UNT67175.1]
GH170 (3): IQ781_11515 [UNT71155.1]; IQ781_11370 [UNT71126.1]; IQ781_11545 [UNT71161.1]
GHnc (1): IQ781_05860 [UNT70123.1]
GT1 (3): IQ781_02110 [UNT69449.1]; IQ781_02785 [UNT69565.1]; IQ781_05350 [UNT70026.1]
GT2 (11): IQ781_15890 [UNT66976.1]; IQ781_09435 [UNT70785.1]; IQ781_16860 [UNT67160.1]; IQ781_15905 [UNT66979.1]; IQ781_07510 [UNT70419.1]; IQ781_16690 (fragment) [UNT71551.1]; IQ781_26175 [UNT68891.1]; IQ781_27610 (fragment) [UNT71740.1]; IQ781_04470 [UNT69864.1]; IQ781_09415 [UNT70781.1]; IQ781_16685 (fragment) [UNT67126.1]
GT2+GT2 (5): IQ781_13095 [UNT71534.1]; IQ781_01085 [UNT71484.1]; IQ781_13080 [UNT71533.1]; IQ781_01095 [UNT69260.1]; IQ781_01080 [UNT69258.1]
GT4 (3): IQ781_15935 [UNT66984.1]; IQ781_19165 [UNT67571.1]; IQ781_07785 (BshA) [UNT70468.1]
GT4+GT2 (1): IQ781_13930 [UNT66670.1]
GT5 (1): IQ781_18600 (GlgA) [UNT67462.1]
GT26 (2): IQ781_01745 [UNT69382.1]; IQ781_15940 [UNT66985.1]
GT28 (4): IQ781_13060 [UNT71409.1]; IQ781_24650 [UNT68609.1]; IQ781_21595 (MurG) [UNT68035.1]; IQ781_23835 (MurG) [UNT71595.1]
GT35 (1): IQ781_18605 (GlgP) [UNT67463.1]
GT51 (6): IQ781_12815 [UNT71378.1]; IQ781_08185 [UNT70545.1]; IQ781_10185 [UNT70917.1]; IQ781_16160 [UNT67027.1]; IQ781_04100 [UNT69793.1]; IQ781_07715 [UNT70454.1]
GT102 (1): IQ781_04465 [UNT69863.1]
GT119 (5): IQ781_23830 (SpovE) [UNT68452.1]; IQ781_23335 [UNT68362.1]; IQ781_22265 [UNT68156.1]; IQ781_09440 [UNT70786.1]; IQ781_10320 [UNT70943.1]
CE4 (10): IQ781_24370 [UNT68556.1]; IQ781_01435 [UNT69323.1]; IQ781_25300 (PdaB) [UNT68730.1]; IQ781_13185 (PdaA) [UNT71431.1]; IQ781_00275 [UNT69119.1]; IQ781_17030 [UNT67194.1]; IQ781_05835 [UNT70118.1]; IQ781_14715 (PdaB) [UNT66781.1]; IQ781_05900 [UNT70130.1]; IQ781_06570 [UNT70240.1]
CE9 (1): IQ781_22790 (NagA) [UNT71584.1]
CE14 (1): IQ781_07790 (Bshb1) [UNT70469.1]
AA10 (1): IQ781_01960 [UNT69422.1]
AA10+CBM5 (1): IQ781_02115 [UNT69450.1]
CBM16 (1): IQ781_27800 [UNT71650.1]
CBM34+GH13 (1): IQ781_23000 [UNT68297.1]
CBM41+CBM48+GH13 (1): IQ781_02410 (PulA) [UNT69503.1]
CBM48+GH13 (1): IQ781_18585 (GlgB) [UNT67459.1]
CBM50 (4): IQ781_20740 (ExsA) [UNT67871.1]; IQ781_08030 [UNT70516.1]; IQ781_20580 (SpoviD) [UNT67839.1]; IQ781_08065 [UNT70523.1]
CBM50+CBM50 (1): IQ781_24575 [UNT68595.1]
CBM50+CBM50+GH18 (1): IQ781_25350 [UNT68740.1]
CBM68+CBM48+GH13 (1): IQ781_19435 (PulA) [UNT67625.1]